MapMan bin: Phytohormone action > abscisic acid > biosynthesis > abscisic aldehyde oxidase
Species: Panicum hallii
Database: MapMan bin assignment (PLAZA 5.0)
Identifier: 11.1.1.7
Parent bin: Phytohormone action > abscisic acid > biosynthesis

Genes assigned to this bin (5):
Pahal.2G098800, Pahal.2G099000, Pahal.2G098500, Pahal.2G035000, Pahal.9G057900
